Organism: Psychrobacillus glaciei PB01, genome GCF_008973485.1 (Bacilli); 10 of 11 orthologous groups of one pathway present.

- Cdd, Cytidine deaminase (COG0295; EC 3.5.4.5): PB01_RS11805 (WP_151700385.1, 135 aa)
  (1) cytidine + H2O + H(+) = uridine + NH4(+). (2) 2'-deoxycytidine + H2O + H(+) = 2'-deoxyuridine + NH4(+)
- SsnA, Cytosine deaminase (COG0402; EC 3.5.4.1): PB01_RS01680 (WP_151698567.1, 455 aa), PB01_RS02265 (WP_151698672.1, 404 aa), PB01_RS02270 (WP_151698673.1, 413 aa), PB01_RS02325 (WP_151698684.1, 502 aa), PB01_RS02330 (WP_151698685.1, 490 aa), PB01_RS02340 (WP_151698687.1, 404 aa)
  cytosine + H2O + H(+) = uracil + NH4(+)
- Upp, Uracil phosphoribosyltransferase (COG0035; EC 2.4.2.9): PB01_RS03370 (WP_151698881.1, 209 aa)
  UMP + diphosphate = 5-phospho-alpha-D-ribose 1-diphosphate + uracil
- PyrR, Uracil phosphoribosyltransferase (COG2065; EC 2.4.2.9): PB01_RS05900 (WP_151699341.1, 179 aa)
  UMP + diphosphate = 5-phospho-alpha-D-ribose 1-diphosphate + uracil
- Udk, Uridine kinase (COG0572; EC 2.7.1.48): PB01_RS09235 (WP_151699941.1, 214 aa), PB01_RS11190 (WP_151700275.1, 184 aa), PB01_RS12025 (WP_151700423.1, 212 aa), PB01_RS18660 (WP_151701569.1, 205 aa)
  (1) uridine + ATP = UMP + ADP + H(+). (2) cytidine + ATP = CMP + ADP + H(+)
- DeoA, Thymidine phosphorylase (COG0213; EC 2.4.2.4): PB01_RS07285 (WP_151699593.1, 429 aa)
  thymidine + phosphate = 2-deoxy-alpha-D-ribose 1-phosphate + thymine
- NrdB, Ribonucleotide reductase beta subunit (COG0208; EC 1.17.4.1): PB01_RS01205 (WP_151698490.1, 345 aa)
  a 2'-deoxyribonucleoside 5'-diphosphate + [thioredoxin]-disulfide + H2O = a ribonucleoside 5'-diphosphate + [thioredoxin]-dithiol
- NrdA, Ribonucleotide reductase alpha subunit (COG0209; EC 1.17.4.1): PB01_RS01200 (WP_151698489.1, 741 aa), PB01_RS11510 (WP_151700332.1, 854 aa)
  a 2'-deoxyribonucleoside 5'-diphosphate + [thioredoxin]-disulfide + H2O = a ribonucleoside 5'-diphosphate + [thioredoxin]-dithiol
- Tdk, Thymidine kinase (COG1435; EC 2.7.1.21): PB01_RS03315 (WP_151698870.1, 190 aa)
  thymidine + ATP = dTMP + ADP + H(+)
- URH1, Pyrimidine-specific ribonucleoside hydrolase (COG1957; EC 3.2.2.8): PB01_RS03995 (WP_151698994.1, 318 aa), PB01_RS18485 (WP_151701538.1, 318 aa)
  a pyrimidine ribonucleoside + H2O = a pyrimidine nucleobase + D-ribose
Not found in this genome: Udp (COG2820)

Pathway or system: Pyrimidine salvage.
